A KEGG organism pathway
Organism: Thermosynechococcus sichuanensis (Prokaryotes > Bacteria > Cyanobacteriota > Thermosynechococcus)
Derived from the reference map by orthology, which does not show that the pathway is active here.
Only part of this genome's gene assignments is listed here.

[Genes]
- ligA (D3A95_03965): DNA ligase (NAD+) [K01972; EC 6.5.1.2]
- polA (D3A95_00295): DNA polymerase I [K02335; EC 2.7.7.7]
- uvrA (D3A95_00185): excinuclease ABC subunit A [K03701]
- uvrB (D3A95_08025): excinuclease ABC subunit B [K03702]
- uvrC (D3A95_10240): excinuclease ABC subunit C [K03703]
- mfd (D3A95_04385): transcription-repair coupling factor (superfamily II helicase) [K03723; EC 5.6.2.4]

This pathway is Nucleotide excision repair - Thermosynechococcus sichuanensis.
KEGG pathway tsq03420
Class: Genetic Information Processing > Replication and repair
